Organism: Intestinirhabdus alba. Proteins placed by automatic annotation (unreviewed entries).

Other members. Genes: norW (GJV78_13705, A0A6L6IM84), norR (GJV78_13715, A0A6L6IN15), norV (GJV78_13710, A0A6L6IP22)

Pathway: nitric oxide reduction (nitrogen metabolism) in Intestinirhabdus alba.
